Organism: Intoshia linei. Proteins placed by automatic annotation (unreviewed entries).

Member: purine-nucleoside phosphorylase (EC 2.4.2.1). Genes: A3Q56_02887 (A0A177B710)
  guanosine + phosphate = alpha-D-ribose 1-phosphate + guanine [RHEA:13233]
  inosine + phosphate = alpha-D-ribose 1-phosphate + hypoxanthine [RHEA:27646]
  2'-deoxyinosine + phosphate = 2-deoxy-alpha-D-ribose 1-phosphate + hypoxanthine [RHEA:27750]
  2'-deoxyguanosine + phosphate = 2-deoxy-alpha-D-ribose 1-phosphate + guanine [RHEA:27738]
Member: purine-nucleoside phosphorylase (EC 2.4.2.1). Genes: MED4 (A3Q56_02886, A0A177B5H2)
  inosine + phosphate = alpha-D-ribose 1-phosphate + hypoxanthine [RHEA:27646]
  guanosine + phosphate = alpha-D-ribose 1-phosphate + guanine [RHEA:13233]
  2'-deoxyguanosine + phosphate = 2-deoxy-alpha-D-ribose 1-phosphate + guanine [RHEA:27738]
  2'-deoxyinosine + phosphate = 2-deoxy-alpha-D-ribose 1-phosphate + hypoxanthine [RHEA:27750]

Pathway: purine nucleoside salvage (purine metabolism) in Intoshia linei.
